Ascorbate and aldarate metabolism - Minisyncoccus archaeiphilus
KEGG pathway marw00053
Organism: Minisyncoccus archaeiphilus (Prokaryotes > Bacteria > Bacteria incertae sedis > Minisyncoccus)
Projected from a reference pathway through KEGG orthologs, so not all of it need apply to this organism.
Only part of this genome's gene assignments is listed here.
Class: Metabolism > Carbohydrate metabolism

[Reactions]
- UDP-glucose => UDP-glucuronate. UDP-glucose + H2O + 2 NAD+ <=> UDP-glucuronate + 2 NADH + 2 H+ (R00286, EC 1.1.1.22). Catalysed by UDPglucose 6-dehydrogenase: MNSC_08350.
- D-Glucuronolactone <=> D-Glucarate. D-Glucuronolactone + NAD+ + 2 H2O <=> D-Glucarate + NADH + H+ (R02957, EC 1.2.1.3). Catalysed by aldehyde dehydrogenase (NAD+): MNSC_06270.
- 2,5-Dioxopentanoate <=> 2-Oxoglutarate. 2,5-Dioxopentanoate + NADP+ + H2O <=> 2-Oxoglutarate + NADPH + H+ (R00264, EC 1.2.1.3). Catalysed by aldehyde dehydrogenase (NAD+): MNSC_06270.
